A KEGG organism pathway
Organism: Cellulosimicrobium sp. TH-20 (Prokaryotes > Bacteria > Actinomycetota > Cellulosimicrobium)
Derived from the reference map by orthology, which does not show that the pathway is active here.

Reaction sequence 1
1) D-Fructose 6-phosphate => D-Glucosamine 6-phosphate. L-Glutamine + D-Fructose 6-phosphate <=> L-Glutamate + D-Glucosamine 6-phosphate (R00768, EC 2.6.1.16). Catalysed by glutamine---fructose-6-phosphate transaminase (isomerizing): B8281_17495.
2) D-Glucosamine 6-phosphate <=> alpha-D-Glucosamine 1-phosphate. alpha-D-Glucosamine 1-phosphate <=> D-Glucosamine 6-phosphate (R02060, EC 5.4.2.10). Catalysed by phosphoglucosamine mutase: B8281_17520.
3) alpha-D-Glucosamine 1-phosphate => N-Acetyl-alpha-D-glucosamine 1-phosphate. Acetyl-CoA + alpha-D-Glucosamine 1-phosphate <=> CoA + N-Acetyl-alpha-D-glucosamine 1-phosphate (R05332, EC 2.3.1.157). Catalysed by bifunctional UDP-N-acetylglucosamine pyrophosphorylase / glucosamine-1-phosphate N-acetyltransferase: B8281_08120.
4) N-Acetyl-alpha-D-glucosamine 1-phosphate => UDP-N-acetyl-alpha-D-glucosamine. UTP + N-Acetyl-alpha-D-glucosamine 1-phosphate <=> Diphosphate + UDP-N-acetyl-alpha-D-glucosamine (R00416, EC 2.7.7.23). Catalysed by bifunctional UDP-N-acetylglucosamine pyrophosphorylase / glucosamine-1-phosphate N-acetyltransferase: B8281_08120.
5) UDP-N-acetyl-alpha-D-glucosamine => UDP-N-acetyl-3-(1-carboxyvinyl)-D-glucosamine. Phosphoenolpyruvate + UDP-N-acetyl-alpha-D-glucosamine <=> UDP-N-acetyl-3-(1-carboxyvinyl)-D-glucosamine + Orthophosphate (R00660, EC 2.5.1.7). Catalysed by UDP-N-acetylglucosamine 1-carboxyvinyltransferase: B8281_10185, B8281_17390.
6) UDP-N-acetyl-3-(1-carboxyvinyl)-D-glucosamine => UDP-N-acetylmuramate. UDP-N-acetylmuramate + NAD+ <=> UDP-N-acetyl-3-(1-carboxyvinyl)-D-glucosamine + NADH + H+ (R03191, EC 1.3.1.98). Catalysed by UDP-N-acetylmuramate dehydrogenase: B8281_17890. Alternatively: UDP-N-acetylmuramate + NADP+ <=> UDP-N-acetyl-3-(1-carboxyvinyl)-D-glucosamine + NADPH + H+ (R03192, EC 1.3.1.98). Catalysed by UDP-N-acetylmuramate dehydrogenase: B8281_17890.

Reaction sequence 2
1) alpha-D-Glucose => alpha-D-Glucose 6-phosphate. ATP + alpha-D-Glucose <=> ADP + alpha-D-Glucose 6-phosphate (R01786, EC 2.7.1.2). Catalysed by glucokinase: B8281_03210, B8281_15765, B8281_11415. Alternatively: Polyphosphate + alpha-D-Glucose <=> Polyphosphate + alpha-D-Glucose 6-phosphate (R02189, EC 2.7.1.63). Catalysed by polyphosphate glucokinase: B8281_17560, B8281_11115.
2) alpha-D-Glucose 6-phosphate <=> D-Glucose 1-phosphate. D-Glucose 1-phosphate <=> alpha-D-Glucose 6-phosphate (R00959, EC 5.4.2.2). Catalysed by phosphoglucomutase: B8281_01730.
3) D-Glucose 1-phosphate <=> UDP-glucose. UTP + D-Glucose 1-phosphate <=> Diphosphate + UDP-glucose (R00289, EC 2.7.7.9). Catalysed by UTP--glucose-1-phosphate uridylyltransferase: B8281_13010.

Reaction sequence 3
1) D-Fructose 6-phosphate <=> D-Mannose 6-phosphate. D-Mannose 6-phosphate <=> D-Fructose 6-phosphate (R00772, EC 5.3.1.8). Catalysed by mannose-6-phosphate isomerase: B8281_07615.
2) D-Mannose 6-phosphate <=> D-Mannose 1-phosphate (R01818, EC 5.4.2.8). Catalysed by phosphomannomutase: B8281_08915, B8281_16165.
3) D-Mannose 1-phosphate <=> GDP-mannose. GTP + D-Mannose 1-phosphate <=> Diphosphate + GDP-mannose (R00885, EC 2.7.7.13). Catalysed by mannose-1-phosphate guanylyltransferase: B8281_16235.

Reaction sequence 4
1) UDP-glucose <=> UDP-alpha-D-galactose (R00291, EC 5.1.3.2). Catalysed by UDP-glucose 4-epimerase: B8281_00590, B8281_07060.
2) UDP-alpha-D-galactose <=> UDP-alpha-D-galactofuranose (R00505, EC 5.4.99.9). Catalysed by UDP-galactopyranose mutase: B8281_08845.

Further reactions
* 1,6-Anhydro-N-acetyl-beta-muramate => N-Acetylmuramic acid 6-phosphate. ATP + 1,6-Anhydro-N-acetyl-beta-muramate + H2O <=> ADP + N-Acetylmuramic acid 6-phosphate (R12755, EC 2.7.1.170). Catalysed by anhydro-N-acetylmuramic acid kinase: B8281_09930.
* UDP-glucose => UDP-glucuronate. UDP-glucose + H2O + 2 NAD+ <=> UDP-glucuronate + 2 NADH + 2 H+ (R00286, EC 1.1.1.22). Catalysed by UDPglucose 6-dehydrogenase: B8281_07605, B8281_11885.
* alpha-D-Galactose 1-phosphate <=> UDP-alpha-D-galactose. UDP-glucose + alpha-D-Galactose 1-phosphate <=> D-Glucose 1-phosphate + UDP-alpha-D-galactose (R00955, EC 2.7.7.12). Catalysed by UDPglucose--hexose-1-phosphate uridylyltransferase: B8281_17050.
* D-Glucosamine 6-phosphate => D-Fructose 6-phosphate. D-Glucosamine 6-phosphate + H2O <=> D-Fructose 6-phosphate + Ammonia (R00765, EC 3.5.99.6). Catalysed by glucosamine-6-phosphate deaminase: B8281_03255, B8281_15760.
* UDP-N-acetyl-alpha-D-glucosamine <=> UDP-N-acetyl-D-mannosamine (R00420, EC 5.1.3.14). Catalysed by UDP-N-acetylglucosamine 2-epimerase (non-hydrolysing): B8281_07650, B8281_08810.
* Chitin => N-Acetyl-D-glucosamine. Chitin + H2O <=> N-Acetyl-D-glucosamine + Chitin (R01206, EC 3.2.1.14). Catalysed by chitinase: B8281_06440, B8281_06945, B8281_06970, B8281_17790.
* N-Acetyl-D-mannosamine 6-phosphate <=> N-Acetyl-D-glucosamine 6-phosphate. N-Acetyl-D-glucosamine 6-phosphate <=> N-Acetyl-D-mannosamine 6-phosphate (R02087, EC 5.1.3.9). Catalysed by N-acylglucosamine-6-phosphate 2-epimerase: B8281_03205.
* N-Acetyl-D-glucosamine 6-phosphate => D-Glucosamine 6-phosphate. N-Acetyl-D-glucosamine 6-phosphate + H2O <=> D-Glucosamine 6-phosphate + Acetate (R02059, EC 3.5.1.25). Catalysed by N-acetylglucosamine-6-phosphate deacetylase: B8281_09310.
* N-Acetyl-D-glucosamine => N-Acetyl-D-glucosamine 6-phosphate. Protein N(pi)-phospho-L-histidine + N-Acetyl-D-glucosamine <=> Protein histidine + N-Acetyl-D-glucosamine 6-phosphate (R05199, EC 2.7.1.193). Catalysed by sugar PTS system EIIA component: B8281_01890; N-acetylglucosamine PTS system EIICBA or EIICB component: B8281_01870.
* Chitin => Chitobiose. Chitin + H2O <=> Chitobiose + Chitin (R02334, EC 3.2.1.14). Catalysed by chitinase: B8281_06440, B8281_06945, B8281_06970, B8281_17790.
* Chitobiose => N-Acetyl-D-glucosamine. Chitobiose + H2O <=> 2 N-Acetyl-D-glucosamine (R00022, EC 3.2.1.52). Catalysed by beta-N-acetylhexosaminidase: B8281_05205, B8281_09925; hexosaminidase: B8281_07920.
* Chitobiose => N-Acetyl-D-glucosamine + N-Acetyl-alpha-D-glucosamine 1-phosphate. Chitobiose + Orthophosphate <=> N-Acetyl-D-glucosamine + N-Acetyl-alpha-D-glucosamine 1-phosphate (R09942, EC 2.4.1.280). Catalysed by N,N'-diacetylchitobiose phosphorylase: B8281_07885.
* N-Acetylmuramic acid 6-phosphate <=> N-Acetyl-D-glucosamine 6-phosphate. (R)-Lactate + N-Acetyl-D-glucosamine 6-phosphate <=> N-Acetylmuramic acid 6-phosphate + H2O (R08555, EC 4.2.1.126). Catalysed by N-acetylmuramic acid 6-phosphate etherase: B8281_09935.
* N-Acetylmuramate => N-Acetylmuramic acid 6-phosphate. N-Acetylmuramate + Protein N(pi)-phospho-L-histidine <=> N-Acetylmuramic acid 6-phosphate + Protein histidine (R08559, EC 2.7.1.192). Catalysed by sugar PTS system EIIA component: B8281_01890.
* alpha-D-Glucose 6-phosphate <=> beta-D-Fructose 6-phosphate (R02740, EC 5.3.1.9). Catalysed by glucose-6-phosphate isomerase: B8281_06160.
* alpha-D-Glucose 6-phosphate <=> D-Fructose 6-phosphate (R13199, EC 5.3.1.9). Catalysed by glucose-6-phosphate isomerase: B8281_06160.
* D-Glucose 1-phosphate <=> ADP-glucose. ATP + D-Glucose 1-phosphate <=> Diphosphate + ADP-glucose (R00948, EC 2.7.7.27). Catalysed by glucose-1-phosphate adenylyltransferase: B8281_11595.
* 1,4-beta-D-Xylan => D-Xylose. D-Xylose + 1,4-beta-D-Xylan <=> 1,4-beta-D-Xylan + H2O (R01433, EC 3.2.1.37). Catalysed by xylan 1,4-beta-xylosidase: B8281_06280.
* UDP-L-arabinose <=> UDP-L-arabinofuranose (R09009, EC 5.4.99.9). Catalysed by UDP-galactopyranose mutase: B8281_08845.
* Arabinan => L-Arabinose. Arabinan + H2O <=> Arabinan + L-Arabinose (R01762, EC 3.2.1.55). Catalysed by alpha-L-arabinofuranosidase: B8281_18865; arabinoxylan arabinofuranohydrolase: B8281_18290.
* D-Fructose => D-Fructose 6-phosphate. ATP + D-Fructose <=> ADP + D-Fructose 6-phosphate (R00760, EC 2.7.1.4). Catalysed by fructokinase: B8281_16465.
* D-Glucose => alpha-D-Glucose 6-phosphate. Protein N(pi)-phospho-L-histidine + D-Glucose <=> Protein histidine + alpha-D-Glucose 6-phosphate (R02738, EC 2.7.1.199). Catalysed by sugar PTS system EIIA component: B8281_01890.

Other genes on the map
* B8281_07625: UDP-N-acetyl-D-mannosamine dehydrogenase [K02472; EC 1.1.1.336]
* B8281_08755: N-acetyltransferase [K13018; EC 2.3.1.201]

The pathway described above: Amino sugar and nucleotide sugar metabolism - Cellulosimicrobium sp. TH-20
KEGG pathway cet00520
Class: Metabolism > Glycan biosynthesis and metabolism

Modules complete in this genome
* UDP-Glc biosynthesis, Glc => UDP-Glc (M00549)
* UDP-GlcNAc biosynthesis, prokaryotes, Fru-6P => UDP-GlcNAc (M00909)
* UDP-MurNAc biosynthesis, Fru-6P => UDP-MurNAc (M00995)
* UDP-Galf biosynthesis, UDP-Glc => UDP-Galf (M01004)
* GDP-Man biosynthesis, Fru-6P => GDP-Man (M01000)
